A KEGG organism pathway
Organism: Gordonia amicalis (Prokaryotes > Bacteria > Actinomycetota > Gordonia)
Genes are placed on KEGG's reference pathway by orthology. The organism may not use every step.

Reactions:
  Adipyl-CoA => 5-Carboxy-2-pentenoyl-CoA. Adipyl-CoA + FAD <=> 5-Carboxy-2-pentenoyl-CoA + FADH2 (R06943, EC 1.3.99.-). Catalysed by acyl-CoA dehydrogenase: IHQ52_10320.
  5-Carboxy-2-pentenoyl-CoA => (3S)-3-Hydroxyadipyl-CoA. 5-Carboxy-2-pentenoyl-CoA + H2O <=> (3S)-3-Hydroxyadipyl-CoA (R06942, EC 4.2.1.17). Catalysed by enoyl-CoA hydratase: IHQ52_00480, IHQ52_06755, IHQ52_19820; 3-hydroxyacyl-CoA dehydrogenase / enoyl-CoA hydratase / 3-hydroxybutyryl-CoA epimerase: IHQ52_01820.
  (3S)-3-Hydroxyadipyl-CoA => 3-Oxoadipyl-CoA. (3S)-3-Hydroxyadipyl-CoA + NAD+ <=> 3-Oxoadipyl-CoA + NADH + H+ (R06941, EC 1.1.1.35). Catalysed by 3-hydroxyacyl-CoA dehydrogenase / enoyl-CoA hydratase / 3-hydroxybutyryl-CoA epimerase: IHQ52_01820.
  Cyclohexane => Cyclohexanol. Cyclohexane + Oxygen + NADH + H+ <=> Cyclohexanol + NAD+ + H2O (R06945, EC 1.14.15.3). Catalysed by alkane 1-monooxygenase: IHQ52_12905.
  Cyclohexanol <=> Cyclohexanone. Cyclohexanone + NADH + H+ <=> Cyclohexanol + NAD+ (R02229, EC 1.1.1.163). Catalysed by cyclopentanol dehydrogenase: IHQ52_01435.

The pathway described above: Caprolactam degradation - Gordonia amicalis
KEGG pathway gami00930
Class: Metabolism > Xenobiotics biodegradation and metabolism
